Coenzyme F0 biosynthesis in Gordonia namibiensis NBRC 108229

Class: Cofactor biosynthesis. Proteins placed by automatic annotation (unreviewed entries).

Member: 7,8-didemethyl-8-hydroxy-5-deazariboflavin synthase (EC 4.3.1.32). Genes: cofG (GONAM_08_01410, K6WJ42)
  5-amino-5-(4-hydroxybenzyl)-6-(D-ribitylimino)-5,6-dihydrouracil + S-adenosyl-L-methionine = 7,8-didemethyl-8-hydroxy-5-deazariboflavin + 5'-deoxyadenosine + L-methionine + NH4(+) + H(+) [RHEA:55204]
